Transport, extracellular in Streptococcus himalayensis HTS2
Subsystem of EMBL GEMs Streptococcus himalayensis HTS2, a genome-scale metabolic model of Streptococcus himalayensis HTS2. It holds 28 reactions and 10 genes.
The model file names no subsystems; reactions are grouped by the subsystem or pathway that their identifiers have in BiGG, VMH, KEGG or MetaCyc, so a group may be only a fragment of its pathway.

- Acetaldehyde [extracellular space] <-> Acetaldehyde [cytosol]. Acetaldehyde reversible transport, spontaneous (no gene).
- L-Alanine [extracellular space] + H+ [extracellular space] <-> L-Alanine [cytosol] + H+ [cytosol]. L alanine reversible transport via proton symport, encoded by WP_068992468.1.
- L-Arginine [extracellular space] + H+ [extracellular space] -> L-Arginine [cytosol] + H+ [cytosol]. L arganine reversible transport via proton symport, encoded by WP_068993504.1 or WP_068993709.1.
- Butyrate (n-C4:0) [extracellular space] + H+ [extracellular space] <-> Butyrate (n-C4:0) [cytosol] + H+ [cytosol]. Butyrate transport via proton symport, reversible, no gene assigned.
- Benzoate [extracellular space] <-> Benzoate [cytosol]. Benzoate transport (diffusion), spontaneous (no gene).
- Choline [extracellular space] + H+ [extracellular space] <-> Choline [cytosol] + H+ [cytosol]. Choline transport via proton symport, no gene assigned.
- CO2 [extracellular space] <-> CO2 [cytosol]. CO2 transporter via diffusion, spontaneous (no gene).
- ATP [cytosol] + H2O [cytosol] + Meso-2,6-Diaminoheptanedioate [extracellular space] -> Meso-2,6-Diaminoheptanedioate [cytosol] + ADP [cytosol] + H+ [cytosol] + Phosphate [cytosol]. M-diaminopimelic acid ABC transport, no gene assigned.
- D-Glyceraldehyde [extracellular space] <-> D-Glyceraldehyde [cytosol]. Glyceraldehyde facilitated diffusion, encoded by WP_068989578.1.
- Glycolate [extracellular space] + H+ [extracellular space] <-> Glycolate [cytosol] + H+ [cytosol]. Glycolate transport via proton symport, reversible, no gene assigned.
- Glycerol [cytosol] <-> Glycerol [extracellular space]. Glycerol transport via channel, encoded by WP_068989578.1 or WP_068990591.1.
- Guanine [extracellular space] + H+ [extracellular space] -> Guanine [cytosol] + H+ [cytosol]. Guanine reversible transport via proton symport, encoded by WP_068990946.1.
- H2O [extracellular space] <-> H2O [cytosol]. H2O transport via diffusion, spontaneous (no gene).
- Hydrogen sulfide [extracellular space] <-> Hydrogen sulfide [cytosol]. H2St, spontaneous (no gene).
- H+ [extracellular space] + Hypoxanthine [extracellular space] -> H+ [cytosol] + Hypoxanthine [cytosol]. Hypoxanthine reversible transport via proton symport, encoded by WP_068990946.1.
- H+ [extracellular space] + Potassium [extracellular space] -> H+ [cytosol] + Potassium [cytosol]. Potassium reversible transport  via proton symport, encoded by WP_068988892.1.
- Sodium [cytosol] + H+ [extracellular space] -> H+ [cytosol] + Sodium [extracellular space]. Sodium proton antiporter  HNA is 11, encoded by WP_068988871.1.
- 2 Sodium [cytosol] + 3 H+ [extracellular space] -> 3 H+ [cytosol] + 2 Sodium [extracellular space]. Sodium proton antiporter (H:NA is 1.5), encoded by WP_068988871.1.
- Ammonium [extracellular space] <-> Ammonium [cytosol]. Ammonia reversible transport, spontaneous (no gene).
- O2 [extracellular space] <-> O2 [cytosol]. O2 transport  diffusion, spontaneous (no gene).
- H+ [extracellular space] + (R)-Pantothenate [extracellular space] <-> H+ [cytosol] + (R)-Pantothenate [cytosol]. Pantothenate reversible transport via proton symport, no gene assigned.
- Ornithine [cytosol] + Putrescine [extracellular space] <-> Putrescine [cytosol] + Ornithine [extracellular space]. Putrescine/ornithine antiporter, no gene assigned.
- Sodium [extracellular space] + L-Serine [extracellular space] -> Sodium [cytosol] + L-Serine [cytosol]. L-serine via sodium symport, encoded by WP_083201799.1.
- Spermidine [cytosol] + H+ [extracellular space] -> H+ [cytosol] + Spermidine [extracellular space]. Spermidine transport out via proton antiport, encoded by WP_083201760.1.
- Succinate [cytosol] + H+ [extracellular space] -> H+ [cytosol] + Succinate [extracellular space]. Succinate transport out via proton antiport, no gene assigned.
- H+ [extracellular space] + Thiamin [extracellular space] -> H+ [cytosol] + Thiamin [cytosol]. Thiamine transport in via proton symport, no gene assigned.
- Sodium [extracellular space] + L-Threonine [extracellular space] -> Sodium [cytosol] + L-Threonine [cytosol]. L-threonine  via sodium symport, encoded by WP_083201799.1.
- Urea [extracellular space] <-> Urea [cytosol]. Urea transport via facilitate diffusion, encoded by WP_068989578.1.

Genes: WP_068992468.1, WP_068993504.1, WP_068993709.1, WP_068989578.1, WP_068990591.1, WP_068990946.1, WP_068988892.1, WP_068988871.1, WP_083201799.1, WP_083201760.1